# Carubv10008958m.g targets

Organism: Capsella rubella
Source: PlantRegMap
Method: promoter scan with the factor's binding motif, no further support

Genes with the motif in their promoter (960):
Carubv10026797m.g, Carubv10011144m.g, Carubv10027369m.g, Carubv10006434m.g, Carubv10022652m.g, Carubv10004765m.g, Carubv10007282m.g, Carubv10024582m.g, Carubv10019133m.g, Carubv10019527m.g, Carubv10007043m.g, Carubv10011062m.g, Carubv10022394m.g, Carubv10000828m.g, Carubv10020303m.g, Carubv10026836m.g, Carubv10019502m.g, Carubv10008859m.g, Carubv10028472m.g, Carubv10004421m.g, Carubv10025252m.g, Carubv10017216m.g, Carubv10009224m.g, Carubv10019970m.g, Carubv10026098m.g,
Carubv10004636m.g, Carubv10010729m.g, Carubv10009033m.g, Carubv10012197m.g, Carubv10021761m.g, Carubv10004085m.g, Carubv10016238m.g, Carubv10015266m.g, Carubv10006542m.g, Carubv10022393m.g, Carubv10010164m.g, Carubv10017228m.g, Carubv10003872m.g, Carubv10026134m.g, Carubv10009176m.g, Carubv10010715m.g, Carubv10020412m.g, Carubv10021044m.g, Carubv10026313m.g, Carubv10003921m.g, Carubv10018279m.g, Carubv10008745m.g, Carubv10012348m.g, Carubv10001353m.g, Carubv10023618m.g,
Carubv10016756m.g, Carubv10001292m.g, Carubv10014025m.g, Carubv10021200m.g, Carubv10023861m.g, Carubv10012352m.g, Carubv10018163m.g, Carubv10017462m.g, Carubv10008530m.g, Carubv10005631m.g, Carubv10003042m.g, Carubv10026224m.g, Carubv10006211m.g, Carubv10002081m.g, Carubv10018546m.g, Carubv10006106m.g, Carubv10010980m.g, Carubv10004415m.g, Carubv10025887m.g, Carubv10021333m.g, Carubv10025539m.g, Carubv10004509m.g, Carubv10009645m.g, Carubv10025913m.g, Carubv10013873m.g,
Carubv10004328m.g, Carubv10000977m.g, Carubv10004273m.g, Carubv10012391m.g, Carubv10023506m.g, Carubv10012901m.g, Carubv10023147m.g, Carubv10010162m.g, Carubv10010095m.g, Carubv10006532m.g, Carubv10013684m.g, Carubv10017058m.g, Carubv10028032m.g, Carubv10003732m.g, Carubv10020656m.g, Carubv10017554m.g, Carubv10006759m.g, Carubv10023496m.g, Carubv10005028m.g, Carubv10027638m.g, Carubv10027583m.g, Carubv10027377m.g, Carubv10026681m.g, Carubv10013484m.g, Carubv10004566m.g,
Carubv10023842m.g, Carubv10003152m.g, Carubv10022810m.g, Carubv10008627m.g, Carubv10003740m.g, Carubv10024719m.g, Carubv10017499m.g, Carubv10013416m.g, Carubv10012584m.g, Carubv10025262m.g, Carubv10002186m.g, Carubv10008958m.g, Carubv10000994m.g, Carubv10003005m.g, Carubv10019139m.g, Carubv10019494m.g, Carubv10018038m.g, Carubv10022266m.g, Carubv10026074m.g, Carubv10025245m.g, Carubv10001250m.g, Carubv10022508m.g, Carubv10014416m.g, Carubv10001775m.g, Carubv10012902m.g,
Carubv10014131m.g, Carubv10004951m.g, Carubv10004092m.g, Carubv10023913m.g, Carubv10017979m.g, Carubv10018688m.g, Carubv10010490m.g, Carubv10019858m.g, Carubv10023671m.g, Carubv10027267m.g, Carubv10003017m.g, Carubv10018524m.g, Carubv10023408m.g, Carubv10005013m.g, Carubv10018840m.g, Carubv10024367m.g, Carubv10025982m.g, Carubv10019400m.g, Carubv10026178m.g, Carubv10027405m.g, Carubv10023561m.g, Carubv10008901m.g, Carubv10012646m.g, Carubv10017799m.g, Carubv10010816m.g,
Carubv10000305m.g, Carubv10021036m.g, Carubv10001658m.g, Carubv10019661m.g, Carubv10021148m.g, Carubv10011780m.g, Carubv10018216m.g, Carubv10027324m.g, Carubv10003392m.g, Carubv10013046m.g, Carubv10013201m.g, Carubv10011050m.g, Carubv10004094m.g, Carubv10007330m.g, Carubv10009401m.g, Carubv10025234m.g, Carubv10001998m.g, Carubv10015786m.g, Carubv10001995m.g, Carubv10008636m.g, Carubv10013043m.g, Carubv10013786m.g, Carubv10015230m.g, Carubv10007989m.g, Carubv10002274m.g,
Carubv10007418m.g, Carubv10019742m.g, Carubv10003694m.g, Carubv10008433m.g, Carubv10008176m.g, Carubv10002743m.g, Carubv10001574m.g, Carubv10020086m.g, Carubv10028473m.g, Carubv10000861m.g, Carubv10017276m.g, Carubv10007075m.g, Carubv10000617m.g, Carubv10000727m.g, Carubv10014609m.g, Carubv10018447m.g, Carubv10011543m.g, Carubv10027347m.g, Carubv10026954m.g, Carubv10015880m.g, Carubv10020424m.g, Carubv10019385m.g, Carubv10022757m.g, Carubv10021211m.g, Carubv10016934m.g,
Carubv10025145m.g, Carubv10025957m.g, Carubv10020074m.g, Carubv10022175m.g, Carubv10000029m.g, Carubv10027409m.g, Carubv10019201m.g, Carubv10015215m.g, Carubv10025416m.g, Carubv10020422m.g, Carubv10019125m.g, Carubv10018075m.g, Carubv10005108m.g, Carubv10008631m.g, Carubv10027430m.g, Carubv10005626m.g, Carubv10007687m.g, Carubv10023158m.g, Carubv10016495m.g, Carubv10027708m.g, Carubv10021145m.g, Carubv10026722m.g, Carubv10027066m.g, Carubv10006349m.g, Carubv10021864m.g,
Carubv10010475m.g, Carubv10004115m.g, Carubv10020174m.g, Carubv10009534m.g, Carubv10000124m.g, Carubv10025350m.g, Carubv10012154m.g, Carubv10022503m.g, Carubv10023037m.g, Carubv10003698m.g, Carubv10026750m.g, Carubv10013727m.g, Carubv10012080m.g, Carubv10017419m.g, Carubv10017072m.g, Carubv10009672m.g, Carubv10022553m.g, Carubv10022126m.g, Carubv10002723m.g, Carubv10005331m.g, Carubv10025614m.g, Carubv10027736m.g, Carubv10011928m.g, Carubv10009239m.g, Carubv10016776m.g,
Carubv10023877m.g, Carubv10023865m.g, Carubv10013226m.g, Carubv10012127m.g, Carubv10017962m.g, Carubv10013641m.g, Carubv10000413m.g, Carubv10011828m.g, Carubv10024498m.g, Carubv10002711m.g, Carubv10005622m.g, Carubv10019971m.g, Carubv10015220m.g, Carubv10012585m.g, Carubv10017372m.g, Carubv10024267m.g, Carubv10019650m.g, Carubv10028282m.g, Carubv10026231m.g, Carubv10014902m.g, Carubv10028311m.g, Carubv10001676m.g, Carubv10019060m.g, Carubv10023056m.g, Carubv10013035m.g,
Carubv10023598m.g, Carubv10002004m.g, Carubv10008908m.g, Carubv10028326m.g, Carubv10019744m.g, Carubv10008579m.g, Carubv10008493m.g, Carubv10024537m.g, Carubv10009036m.g, Carubv10026135m.g, Carubv10018346m.g, Carubv10017779m.g, Carubv10020640m.g, Carubv10003646m.g, Carubv10015282m.g, Carubv10021807m.g, Carubv10000481m.g, Carubv10022434m.g, Carubv10000058m.g, Carubv10021511m.g, Carubv10023254m.g, Carubv10005907m.g, Carubv10001543m.g, Carubv10000729m.g, Carubv10007041m.g,
Carubv10018744m.g, Carubv10025192m.g, Carubv10022848m.g, Carubv10006547m.g, Carubv10022249m.g, Carubv10014206m.g, Carubv10026230m.g, Carubv10024484m.g, Carubv10006546m.g, Carubv10013272m.g, Carubv10017271m.g, Carubv10016966m.g, Carubv10018543m.g, Carubv10014563m.g, Carubv10009575m.g, Carubv10009057m.g, Carubv10013271m.g, Carubv10013473m.g, Carubv10016654m.g, Carubv10008828m.g, Carubv10001707m.g, Carubv10019296m.g, Carubv10011452m.g, Carubv10001485m.g, Carubv10013608m.g,
Carubv10009806m.g, Carubv10016479m.g, Carubv10003375m.g, Carubv10004284m.g, Carubv10025444m.g, Carubv10020208m.g, Carubv10014279m.g, Carubv10023758m.g, Carubv10022413m.g, Carubv10003437m.g, Carubv10024689m.g, Carubv10007827m.g, Carubv10007126m.g, Carubv10009947m.g, Carubv10025758m.g, Carubv10007298m.g, Carubv10009856m.g, Carubv10008983m.g, Carubv10020626m.g, Carubv10012274m.g, Carubv10027219m.g, Carubv10012725m.g, Carubv10014951m.g, Carubv10006987m.g, Carubv10028645m.g,
Carubv10019233m.g, Carubv10023473m.g, Carubv10003045m.g, Carubv10001828m.g, Carubv10026792m.g, Carubv10010122m.g, Carubv10015862m.g, Carubv10011739m.g, Carubv10017379m.g, Carubv10022886m.g, Carubv10001452m.g, Carubv10007837m.g, Carubv10026671m.g, Carubv10006579m.g, Carubv10008628m.g, Carubv10018446m.g, Carubv10011004m.g, Carubv10028544m.g, Carubv10012425m.g, Carubv10020449m.g, Carubv10013743m.g, Carubv10028155m.g, Carubv10024611m.g, Carubv10023742m.g, Carubv10023418m.g,
Carubv10019258m.g, Carubv10027311m.g, Carubv10016130m.g, Carubv10016302m.g, Carubv10009235m.g, Carubv10004949m.g, Carubv10017211m.g, Carubv10013891m.g, Carubv10028356m.g, Carubv10014365m.g, Carubv10001043m.g, Carubv10009647m.g, Carubv10023149m.g, Carubv10022064m.g, Carubv10002413m.g, Carubv10019623m.g, Carubv10021114m.g, Carubv10013451m.g, Carubv10012810m.g, Carubv10028484m.g, Carubv10024146m.g, Carubv10006915m.g, Carubv10027750m.g, Carubv10016223m.g, Carubv10018238m.g,
Carubv10007732m.g, Carubv10004366m.g, Carubv10023244m.g, Carubv10000289m.g, Carubv10013506m.g, Carubv10024100m.g, Carubv10013104m.g, Carubv10001930m.g, Carubv10011958m.g, Carubv10027865m.g, Carubv10017752m.g, Carubv10008744m.g, Carubv10001975m.g, Carubv10013218m.g, Carubv10009695m.g, Carubv10009075m.g, Carubv10010179m.g, Carubv10005197m.g, Carubv10014569m.g, Carubv10010050m.g, Carubv10013691m.g, Carubv10013261m.g, Carubv10012764m.g, Carubv10013680m.g, Carubv10004547m.g,
Carubv10000556m.g, Carubv10003692m.g, Carubv10028300m.g, Carubv10028608m.g, Carubv10023568m.g, Carubv10003477m.g, Carubv10015082m.g, Carubv10013549m.g, Carubv10004643m.g, Carubv10003169m.g, Carubv10018997m.g, Carubv10004160m.g, Carubv10001986m.g, Carubv10004471m.g, Carubv10015680m.g, Carubv10009090m.g, Carubv10010773m.g, Carubv10008215m.g, Carubv10001062m.g, Carubv10022354m.g, Carubv10008144m.g, Carubv10017637m.g, Carubv10007046m.g, Carubv10003908m.g, Carubv10000048m.g,
Carubv10025047m.g, Carubv10022828m.g, Carubv10017756m.g, Carubv10019204m.g, Carubv10011237m.g, Carubv10004605m.g, Carubv10020071m.g, Carubv10017305m.g, Carubv10005846m.g, Carubv10002301m.g, Carubv10012485m.g, Carubv10017159m.g, Carubv10007404m.g, Carubv10000868m.g, Carubv10005632m.g, Carubv10009382m.g, Carubv10007875m.g, Carubv10026496m.g, Carubv10027131m.g, Carubv10014664m.g, Carubv10018624m.g, Carubv10027272m.g, Carubv10005935m.g, Carubv10012417m.g, Carubv10000605m.g,
Carubv10023281m.g, Carubv10013996m.g, Carubv10004436m.g, Carubv10015316m.g, Carubv10023387m.g, Carubv10026466m.g, Carubv10028586m.g, Carubv10020983m.g, Carubv10010478m.g, Carubv10002427m.g, Carubv10028382m.g, Carubv10019021m.g, Carubv10013851m.g, Carubv10016126m.g, Carubv10024812m.g, Carubv10000560m.g, Carubv10009288m.g, Carubv10013838m.g, Carubv10020016m.g, Carubv10024828m.g, Carubv10022387m.g, Carubv10024829m.g, Carubv10006812m.g, Carubv10020220m.g, Carubv10021285m.g,
Carubv10019344m.g, Carubv10018128m.g, Carubv10026470m.g, Carubv10007348m.g, Carubv10011342m.g, Carubv10018181m.g, Carubv10016747m.g, Carubv10027407m.g, Carubv10024591m.g, Carubv10004244m.g, Carubv10012088m.g, Carubv10019213m.g, Carubv10025917m.g, Carubv10018368m.g, Carubv10018068m.g, Carubv10016548m.g, Carubv10016826m.g, Carubv10028086m.g, Carubv10008207m.g, Carubv10016571m.g, Carubv10023550m.g, Carubv10007655m.g, Carubv10016660m.g, Carubv10000338m.g, Carubv10008726m.g,
Carubv10001015m.g, Carubv10025227m.g, Carubv10009487m.g, Carubv10014314m.g, Carubv10004470m.g, Carubv10026128m.g, Carubv10004330m.g, Carubv10000322m.g, Carubv10005663m.g, Carubv10015675m.g, Carubv10008847m.g, Carubv10018717m.g, Carubv10008672m.g, Carubv10023197m.g, Carubv10018942m.g, Carubv10016162m.g, Carubv10027027m.g, Carubv10010932m.g, Carubv10013730m.g, Carubv10022870m.g, Carubv10022673m.g, Carubv10007803m.g, Carubv10025930m.g, Carubv10014704m.g, Carubv10012448m.g,
Carubv10022229m.g, Carubv10009096m.g, Carubv10025839m.g, Carubv10013956m.g, Carubv10026730m.g, Carubv10013208m.g, Carubv10026093m.g, Carubv10000796m.g, Carubv10028351m.g, Carubv10001954m.g, Carubv10019873m.g, Carubv10015930m.g, Carubv10024579m.g, Carubv10007646m.g, Carubv10007191m.g, Carubv10020943m.g, Carubv10013693m.g, Carubv10013172m.g, Carubv10021269m.g, Carubv10019429m.g, Carubv10021194m.g, Carubv10022938m.g, Carubv10012722m.g, Carubv10021315m.g, Carubv10019987m.g,
Carubv10010412m.g, Carubv10004780m.g, Carubv10009029m.g, Carubv10020377m.g, Carubv10015573m.g, Carubv10001182m.g, Carubv10013664m.g, Carubv10025247m.g, Carubv10005873m.g, Carubv10014982m.g, Carubv10020661m.g, Carubv10021795m.g, Carubv10007079m.g, Carubv10004054m.g, Carubv10006596m.g, Carubv10023887m.g, Carubv10008324m.g, Carubv10005707m.g, Carubv10022905m.g, Carubv10000565m.g, Carubv10023792m.g, Carubv10021530m.g, Carubv10019280m.g, Carubv10014052m.g, Carubv10027946m.g,
Carubv10014252m.g, Carubv10008658m.g, Carubv10020273m.g, Carubv10015238m.g, Carubv10013078m.g, Carubv10013650m.g, Carubv10024082m.g, Carubv10003404m.g, Carubv10012574m.g, Carubv10013910m.g, Carubv10020705m.g, Carubv10019903m.g, Carubv10027534m.g, Carubv10005606m.g, Carubv10002201m.g, Carubv10000105m.g, Carubv10002903m.g, Carubv10007028m.g, Carubv10000606m.g, Carubv10022579m.g, Carubv10027107m.g, Carubv10019330m.g, Carubv10010514m.g, Carubv10012365m.g, Carubv10000367m.g,
Carubv10023582m.g, Carubv10021799m.g, Carubv10008619m.g, Carubv10011924m.g, Carubv10026376m.g, Carubv10027205m.g, Carubv10019557m.g, Carubv10019568m.g, Carubv10005911m.g, Carubv10027428m.g, Carubv10026480m.g, Carubv10006293m.g, Carubv10010090m.g, Carubv10026733m.g, Carubv10017816m.g, Carubv10024493m.g, Carubv10002990m.g, Carubv10001170m.g, Carubv10017759m.g, Carubv10004886m.g, Carubv10017718m.g, Carubv10014428m.g, Carubv10021370m.g, Carubv10016361m.g, Carubv10020685m.g,
Carubv10007167m.g, Carubv10026414m.g, Carubv10002867m.g, Carubv10024209m.g, Carubv10010675m.g, Carubv10007241m.g, Carubv10025891m.g, Carubv10003989m.g, Carubv10008895m.g, Carubv10010808m.g, Carubv10013722m.g, Carubv10003396m.g, Carubv10020582m.g, Carubv10014024m.g, Carubv10007044m.g, Carubv10009940m.g, Carubv10009718m.g, Carubv10026159m.g, Carubv10019242m.g, Carubv10016994m.g, Carubv10007577m.g, Carubv10014351m.g, Carubv10018148m.g, Carubv10011323m.g, Carubv10004685m.g,
Carubv10025075m.g, Carubv10001687m.g, Carubv10021675m.g, Carubv10027981m.g, Carubv10007199m.g, Carubv10004930m.g, Carubv10011207m.g, Carubv10012049m.g, Carubv10014017m.g, Carubv10020084m.g, Carubv10026023m.g, Carubv10003611m.g, Carubv10010116m.g, Carubv10005731m.g, Carubv10010393m.g, Carubv10012580m.g, Carubv10009129m.g, Carubv10027662m.g, Carubv10017563m.g, Carubv10020054m.g, Carubv10014846m.g, Carubv10000278m.g, Carubv10007152m.g, Carubv10013888m.g, Carubv10009227m.g,
Carubv10021721m.g, Carubv10023081m.g, Carubv10002285m.g, Carubv10027827m.g, Carubv10026441m.g, Carubv10026773m.g, Carubv10018462m.g, Carubv10022209m.g, Carubv10020527m.g, Carubv10023213m.g, Carubv10028524m.g, Carubv10007978m.g, Carubv10010996m.g, Carubv10004374m.g, Carubv10023518m.g, Carubv10016713m.g, Carubv10000906m.g, Carubv10000075m.g, Carubv10017519m.g, Carubv10022145m.g, Carubv10019771m.g, Carubv10019455m.g, Carubv10006517m.g, Carubv10028263m.g, Carubv10025042m.g,
Carubv10004003m.g, Carubv10008806m.g, Carubv10009807m.g, Carubv10020520m.g, Carubv10027092m.g, Carubv10014225m.g, Carubv10009423m.g, Carubv10012641m.g, Carubv10014577m.g, Carubv10027237m.g, Carubv10010695m.g, Carubv10024643m.g, Carubv10020740m.g, Carubv10023474m.g, Carubv10013975m.g, Carubv10006314m.g, Carubv10010569m.g, Carubv10014215m.g, Carubv10008463m.g, Carubv10005060m.g, Carubv10016430m.g, Carubv10028474m.g, Carubv10018619m.g, Carubv10000678m.g, Carubv10009776m.g,
Carubv10005011m.g, Carubv10000149m.g, Carubv10027001m.g, Carubv10026291m.g, Carubv10013621m.g, Carubv10012711m.g, Carubv10026304m.g, Carubv10009263m.g, Carubv10005329m.g, Carubv10003895m.g, Carubv10010748m.g, Carubv10022981m.g, Carubv10000990m.g, Carubv10002569m.g, Carubv10015777m.g, Carubv10001044m.g, Carubv10019586m.g, Carubv10004472m.g, Carubv10003969m.g, Carubv10025132m.g, Carubv10009111m.g, Carubv10002632m.g, Carubv10024339m.g, Carubv10000817m.g, Carubv10010206m.g,
Carubv10022667m.g, Carubv10012552m.g, Carubv10026055m.g, Carubv10008472m.g, Carubv10007565m.g, Carubv10014063m.g, Carubv10010605m.g, Carubv10018388m.g, Carubv10017776m.g, Carubv10016307m.g, Carubv10003545m.g, Carubv10018262m.g, Carubv10021181m.g, Carubv10020580m.g, Carubv10007164m.g, Carubv10005722m.g, Carubv10024040m.g, Carubv10018940m.g, Carubv10022676m.g, Carubv10017435m.g, Carubv10026467m.g, Carubv10017673m.g, Carubv10003056m.g, Carubv10015586m.g, Carubv10006242m.g,
Carubv10000392m.g, Carubv10022737m.g, Carubv10015600m.g, Carubv10005401m.g, Carubv10013998m.g, Carubv10000976m.g, Carubv10007909m.g, Carubv10019293m.g, Carubv10009822m.g, Carubv10004632m.g, Carubv10021891m.g, Carubv10016648m.g, Carubv10013729m.g, Carubv10014584m.g, Carubv10005164m.g, Carubv10013264m.g, Carubv10027586m.g, Carubv10005958m.g, Carubv10011842m.g, Carubv10023098m.g, Carubv10027457m.g, Carubv10013048m.g, Carubv10016485m.g, Carubv10017702m.g, Carubv10000761m.g,
Carubv10004508m.g, Carubv10014879m.g, Carubv10001895m.g, Carubv10022995m.g, Carubv10019530m.g, Carubv10004100m.g, Carubv10012512m.g, Carubv10028235m.g, Carubv10003438m.g, Carubv10020694m.g, Carubv10014167m.g, Carubv10022617m.g, Carubv10010432m.g, Carubv10012031m.g, Carubv10018432m.g, Carubv10025328m.g, Carubv10000415m.g, Carubv10025791m.g, Carubv10017517m.g, Carubv10017248m.g, Carubv10004129m.g, Carubv10026746m.g, Carubv10000502m.g, Carubv10011355m.g, Carubv10006674m.g,
Carubv10017708m.g, Carubv10015916m.g, Carubv10011969m.g, Carubv10016055m.g, Carubv10013457m.g, Carubv10018547m.g, Carubv10023891m.g, Carubv10025114m.g, Carubv10000551m.g, Carubv10014950m.g, Carubv10007521m.g, Carubv10016480m.g, Carubv10024875m.g, Carubv10026613m.g, Carubv10008277m.g, Carubv10011656m.g, Carubv10005444m.g, Carubv10026800m.g, Carubv10025317m.g, Carubv10023597m.g, Carubv10003785m.g, Carubv10024832m.g, Carubv10008767m.g, Carubv10004031m.g, Carubv10008283m.g,
Carubv10005783m.g, Carubv10002742m.g, Carubv10018757m.g, Carubv10014430m.g, Carubv10007139m.g, Carubv10027596m.g, Carubv10000785m.g, Carubv10000130m.g, Carubv10009139m.g, Carubv10024234m.g, Carubv10020046m.g, Carubv10012596m.g, Carubv10008674m.g, Carubv10028430m.g, Carubv10005978m.g, Carubv10002121m.g, Carubv10008622m.g, Carubv10008307m.g, Carubv10006558m.g, Carubv10024335m.g, Carubv10014835m.g, Carubv10014482m.g, Carubv10017006m.g, Carubv10010322m.g, Carubv10018992m.g,
Carubv10016970m.g, Carubv10006421m.g, Carubv10026261m.g, Carubv10011980m.g, Carubv10011245m.g, Carubv10024552m.g, Carubv10009579m.g, Carubv10018766m.g, Carubv10026892m.g, Carubv10013683m.g, Carubv10020067m.g, Carubv10027963m.g, Carubv10004257m.g, Carubv10018367m.g, Carubv10014707m.g, Carubv10012709m.g, Carubv10008624m.g, Carubv10024482m.g, Carubv10023855m.g, Carubv10009571m.g, Carubv10027321m.g, Carubv10003764m.g, Carubv10007705m.g, Carubv10013222m.g, Carubv10019951m.g,
Carubv10018331m.g, Carubv10015829m.g, Carubv10009681m.g, Carubv10026498m.g, Carubv10017112m.g, Carubv10018629m.g, Carubv10028131m.g, Carubv10024451m.g, Carubv10022119m.g, Carubv10007541m.g, Carubv10019796m.g, Carubv10015687m.g, Carubv10017767m.g, Carubv10009116m.g, Carubv10000493m.g, Carubv10019753m.g, Carubv10003980m.g, Carubv10026543m.g, Carubv10023432m.g, Carubv10001771m.g, Carubv10022352m.g, Carubv10027878m.g, Carubv10018162m.g, Carubv10016768m.g, Carubv10020184m.g,
Carubv10022866m.g, Carubv10011925m.g, Carubv10009462m.g, Carubv10026768m.g, Carubv10024204m.g, Carubv10014331m.g, Carubv10012720m.g, Carubv10021846m.g, Carubv10017038m.g, Carubv10020605m.g
